Mariniplasma_anaerobium (FreilichLab/Supplementary_methanogenesis): Reactions with no subsystem (part 2 of 2)
Organism: Mariniplasma anaerobium
256 reactions and 61 genes.

- 4-methyl-3-oxo-hexanoyl-ACP + H+ + NADPH -> 4-methyl-3-hydroxy-hexanoyl-ACP + NADP in the cytosol_0. 4-methyl-3-oxo-hexanoyl-ACP:NADP+ oxidoreductase (EC 1.1.1.0), no gene assigned.
- 4-methyl-3-hydroxy-hexanoyl-ACP -> H2O + 4-methyl-trans-hex-2-enoyl-ACP in the cytosol_0. 4-methyl-3-hydroxy-hexanoyl-ACP hydro-lyase (EC 4.2.1.0), no gene assigned.
- 4-methyl-trans-hex-2-enoyl-ACP + NADH + H+ -> 4-methyl-hexanoyl-ACP + NAD in the cytosol_0. 4-methyl-trans-hex-2-enoyl-ACP:NAD+ oxidoreductase (A-specific) (EC 1.3.1.0), no gene assigned.
- 4-methyl-hexanoyl-ACP + Malonyl-acyl-carrierprotein- + H+ -> 6-methyl-3-oxo-octanoyl-ACP + CO2 + ACP in the cytosol_0. 4-methyl-hexanoyl-ACP:malonyl-[acyl-carrier-protein] C-acyltransferase (decarboxylating) (EC 2.3.1.0), encoded by fig_6666666_941704_peg_1193 and fig_6666666_941704_peg_1189.
- 6-methyl-3-oxo-octanoyl-ACP + H+ + NADPH -> 6-methyl-3-hydroxy-octanoyl-ACP + NADP in the cytosol_0. 6-methyl-3-oxo-octanoyl-ACP:NADP+ oxidoreductase (EC 1.1.1.0), no gene assigned.
- 6-methyl-3-hydroxy-octanoyl-ACP -> H2O + 6-methyl-trans-oct-2-enoyl-ACP in the cytosol_0. 6-methyl-3-hydroxy-octanoyl-ACP hydro-lyase (EC 4.2.1.0), no gene assigned.
- 6-methyl-trans-oct-2-enoyl-ACP + NADH + H+ -> 6-methyl-octanoyl-ACP + NAD in the cytosol_0. 6-methyl-trans-oct-2-enoyl-ACP:NAD+ oxidoreductase (A-specific) (EC 1.3.1.0), no gene assigned.
- Malonyl-acyl-carrierprotein- + 6-methyl-octanoyl-ACP + H+ -> 8-methyl-3-oxo-decanoyl-ACP + CO2 + ACP in the cytosol_0. 6-methyl-octanoyl-ACP:malonyl-[acyl-carrier-protein] C-acyltransferase (decarboxylating) (EC 2.3.1.0), encoded by fig_6666666_941704_peg_1193 and fig_6666666_941704_peg_1189.
- 8-methyl-3-oxo-decanoyl-ACP + H+ + NADPH -> 8-methyl-3-hydroxy-decanoyl-ACP + NADP in the cytosol_0. 8-methyl-3-oxo-decanoyl-ACP:NADP+ oxidoreductase (EC 1.1.1.0), no gene assigned.
- 8-methyl-3-hydroxy-decanoyl-ACP -> H2O + 8-methyl-trans-dec-2-enoyl-ACP in the cytosol_0. 8-methyl-3-hydroxy-decanoyl-ACP hydro-lyase (EC 4.2.1.0), no gene assigned.
- NADH + 8-methyl-trans-dec-2-enoyl-ACP + H+ -> NAD + 8-methyl-decanoyl-ACP in the cytosol_0. 8-methyl-trans-dec-2-enoyl-ACP:NAD+ oxidoreductase (A-specific) (EC 1.3.1.0), no gene assigned.
- Malonyl-acyl-carrierprotein- + H+ + 8-methyl-decanoyl-ACP -> 10-methyl-3-oxo-dodecanoyl-ACP + CO2 + ACP in the cytosol_0. 8-methyl-decanoyl-ACP:malonyl-[acyl-carrier-protein] C-acyltransferase (decarboxylating) (EC 2.3.1.0), encoded by fig_6666666_941704_peg_1193 and fig_6666666_941704_peg_1189.
- 10-methyl-3-oxo-dodecanoyl-ACP + H+ + NADPH -> 10-methyl-3-hydroxy-dodecanoyl-ACP + NADP in the cytosol_0. 10-methyl-3-oxo-dodecanoyl-ACP:NADP+ oxidoreductase (EC 1.1.1.0), no gene assigned.
- 10-methyl-3-hydroxy-dodecanoyl-ACP -> H2O + 10-methyl-trans-dodec-2-enoyl-ACP in the cytosol_0. 10-methyl-3-hydroxy-dodecanoyl-ACP hydro-lyase (EC 4.2.1.0), no gene assigned.
- 10-methyl-trans-dodec-2-enoyl-ACP + NADH + H+ -> 10-methyl-dodecanoyl-ACP + NAD in the cytosol_0. 10-methyl-trans-dodec-2-enoyl-ACP:NAD+ oxidoreductase (A-specific) (EC 1.3.1.0), no gene assigned.
- 10-methyl-dodecanoyl-ACP + Malonyl-acyl-carrierprotein- + H+ -> 12-methyl-3-oxo-tetra-decanoyl-ACP + CO2 + ACP in the cytosol_0. 10-methyl-dodecanoyl-ACP:malonyl-[acyl-carrier-protein] C-acyltransferase (decarboxylating) (EC 2.3.1.0), encoded by fig_6666666_941704_peg_1193 and fig_6666666_941704_peg_1189.
- 12-methyl-3-oxo-tetra-decanoyl-ACP + H+ + NADPH -> NADP + 12-methyl-3-hydroxy-tetra-decanoyl-ACP in the cytosol_0. 12-methyl-3-oxo-tetra-decanoyl-ACP:NADP+ oxidoreductase (EC 1.1.1.0), no gene assigned.
- 12-methyl-3-hydroxy-tetra-decanoyl-ACP -> H2O + 12-methyl-trans-tetra-dec-2-enoyl-ACP in the cytosol_0. 12-methyl-3-hydroxy-tetra-decanoyl-ACP hydro-lyase (EC 4.2.1.0), no gene assigned.
- NADH + H+ + 12-methyl-trans-tetra-dec-2-enoyl-ACP -> 12-methyl-tetra-decanoyl-ACP + NAD in the cytosol_0. 12-methyl-trans-tetra-dec-2-enoyl-ACP:NAD+ oxidoreductase (A-specific) (EC 1.3.1.0), no gene assigned.
- Malonyl-acyl-carrierprotein- + 12-methyl-tetra-decanoyl-ACP + H+ -> CO2 + 14-methyl-3-oxo-hexa-decanoyl-ACP + ACP in the cytosol_0. 12-methyl-tetra-decanoyl-ACP:malonyl-[acyl-carrier-protein] C-acyltransferase (decarboxylating) (EC 2.3.1.0), encoded by fig_6666666_941704_peg_1193 and fig_6666666_941704_peg_1189.
- 14-methyl-3-oxo-hexa-decanoyl-ACP + H+ + NADPH -> 14-methyl-3-hydroxy-hexa-decanoyl-ACP + NADP in the cytosol_0. 14-methyl-3-oxo-hexa-decanoyl-ACP:NADP+ oxidoreductase (EC 1.1.1.0), no gene assigned.
- 14-methyl-3-hydroxy-hexa-decanoyl-ACP -> H2O + 14-methyl-trans-hexa-dec-2-enoyl-ACP in the cytosol_0. 14-methyl-3-hydroxy-hexa-decanoyl-ACP hydro-lyase (EC 4.2.1.0), no gene assigned.
- 14-methyl-trans-hexa-dec-2-enoyl-ACP + NADH + H+ -> 14-methyl-hexa-decanoyl-ACP + NAD in the cytosol_0. 14-methyl-trans-hexa-dec-2-enoyl-ACP:NAD+ oxidoreductase (A-specific) (EC 1.3.1.0), no gene assigned.
- 5-methyl-3-oxo-hexanoyl-ACP + H+ + NADPH -> NADP + 5-methyl-3-hydroxy-hexanoyl-ACP in the cytosol_0. 5-methyl-3-oxo-hexanoyl-ACP:NADP+ oxidoreductase (EC 1.1.1.0), no gene assigned.
- 5-methyl-3-hydroxy-hexanoyl-ACP -> H2O + 5-methyl-trans-hex-2-enoyl-ACP in the cytosol_0. 5-methyl-3-hydroxy-hexanoyl-ACP hydro-lyase (EC 4.2.1.0), no gene assigned.
- 5-methyl-trans-hex-2-enoyl-ACP + NADH + H+ -> 5-methyl-hexanoyl-ACP + NAD in the cytosol_0. 5-methyl-trans-hex-2-enoyl-ACP:NAD+ oxidoreductase (A-specific) (EC 1.3.1.0), no gene assigned.
- Malonyl-acyl-carrierprotein- + 5-methyl-hexanoyl-ACP + H+ -> CO2 + 7-methyl-3-oxo-octanoyl-ACP + ACP in the cytosol_0. 5-methyl-hexanoyl-ACP:malonyl-[acyl-carrier-protein] C-acyltransferase (decarboxylating) (EC 2.3.1.0), encoded by fig_6666666_941704_peg_1193 and fig_6666666_941704_peg_1189.
- H+ + 7-methyl-3-oxo-octanoyl-ACP + NADPH -> 7-methyl-3-hydroxy-octanoyl-ACP + NADP in the cytosol_0. 7-methyl-3-oxo-octanoyl-ACP:NADP+ oxidoreductase (EC 1.1.1.0), no gene assigned.
- 7-methyl-3-hydroxy-octanoyl-ACP -> H2O + 7-methyl-trans-oct-2-enoyl-ACP in the cytosol_0. 7-methyl-3-hydroxy-octanoyl-ACP hydro-lyase (EC 4.2.1.0), no gene assigned.
- 7-methyl-trans-oct-2-enoyl-ACP + NADH + H+ -> 7-methyl-octanoyl-ACP + NAD in the cytosol_0. 7-methyl-trans-oct-2-enoyl-ACP:NAD+ oxidoreductase (A-specific) (EC 1.3.1.0), no gene assigned.
- Malonyl-acyl-carrierprotein- + 7-methyl-octanoyl-ACP + H+ -> 9-methyl-3-oxo-decanoyl-ACP + CO2 + ACP in the cytosol_0. 7-methyl-octanoyl-ACP:malonyl-[acyl-carrier-protein] C-acyltransferase (decarboxylating) (EC 2.3.1.0), encoded by fig_6666666_941704_peg_1193 and fig_6666666_941704_peg_1189.
- 9-methyl-3-oxo-decanoyl-ACP + H+ + NADPH -> 9-methyl-3-hydroxy-decanoyl-ACP + NADP in the cytosol_0. 9-methyl-3-oxo-decanoyl-ACP:NADP+ oxidoreductase (EC 1.1.1.0), no gene assigned.
- 9-methyl-3-hydroxy-decanoyl-ACP -> H2O + 9-methyl-trans-dec-2-enoyl-ACP in the cytosol_0. 9-methyl-3-hydroxy-decanoyl-ACP hydro-lyase (EC 4.2.1.0), no gene assigned.
- 9-methyl-trans-dec-2-enoyl-ACP + NADH + H+ -> 9-methyl-decanoyl-ACP + NAD in the cytosol_0. 9-methyl-trans-dec-2-enoyl-ACP:NAD+ oxidoreductase (A-specific) (EC 1.3.1.0), no gene assigned.
- 9-methyl-decanoyl-ACP + Malonyl-acyl-carrierprotein- + H+ -> 11-methyl-3-oxo-dodecanoyl-ACP + CO2 + ACP in the cytosol_0. 9-methyl-decanoyl-ACP:malonyl-[acyl-carrier-protein] C-acyltransferase (decarboxylating) (EC 2.3.1.0), encoded by fig_6666666_941704_peg_1193 and fig_6666666_941704_peg_1189.
- 11-methyl-3-oxo-dodecanoyl-ACP + H+ + NADPH -> 11-methyl-3-hydroxy-dodecanoyl-ACP + NADP in the cytosol_0. 11-methyl-3-oxo-dodecanoyl-ACP:NADP+ oxidoreductase (EC 1.1.1.0), no gene assigned.
- 11-methyl-3-hydroxy-dodecanoyl-ACP -> H2O + 11-methyl-trans-dodec-2-enoyl-ACP in the cytosol_0. 11-methyl-3-hydroxy-dodecanoyl-ACP hydro-lyase (EC 4.2.1.0), no gene assigned.
- NADH + H+ + 11-methyl-trans-dodec-2-enoyl-ACP -> NAD + 11-methyl-dodecanoyl-ACP in the cytosol_0. 11-methyl-trans-dodec-2-enoyl-ACP:NAD+ oxidoreductase (A-specific) (EC 1.3.1.0), no gene assigned.
- Malonyl-acyl-carrierprotein- + H+ + 11-methyl-dodecanoyl-ACP -> CO2 + ACP + 13-methyl-3-oxo-tetra-decanoyl-ACP in the cytosol_0. 11-methyl-dodecanoyl-ACP:malonyl-[acyl-carrier-protein] C-acyltransferase (decarboxylating) (EC 2.3.1.0), encoded by fig_6666666_941704_peg_1193 and fig_6666666_941704_peg_1189.
- H+ + 13-methyl-3-oxo-tetra-decanoyl-ACP + NADPH -> 13-methyl-3-hydroxy-tetra-decanoyl-ACP + NADP in the cytosol_0. 13-methyl-3-oxo-tetra-decanoyl-ACP:NADP+ oxidoreductase (EC 1.1.1.0), no gene assigned.
- 13-methyl-3-hydroxy-tetra-decanoyl-ACP -> H2O + 13-methyl-trans-tetra-dec-2-enoyl-ACP in the cytosol_0. 13-methyl-3-hydroxy-tetra-decanoyl-ACP hydro-lyase (EC 4.2.1.0), no gene assigned.
- 13-methyl-trans-tetra-dec-2-enoyl-ACP + NADH + H+ -> 13-methyl-tetra-decanoyl-ACP + NAD in the cytosol_0. 13-methyl-trans-tetra-dec-2-enoyl-ACP:NAD+ oxidoreductase (A-specific) (EC 1.3.1.0), no gene assigned.
- 13-methyl-tetra-decanoyl-ACP + Malonyl-acyl-carrierprotein- + H+ -> CO2 + 15-methyl-3-oxo-hexa-decanoyl-ACP + ACP in the cytosol_0. 13-methyl-tetra-decanoyl-ACP:malonyl-[acyl-carrier-protein] C-acyltransferase (decarboxylating) (EC 2.3.1.0), encoded by fig_6666666_941704_peg_1193 and fig_6666666_941704_peg_1189.
- H+ + 15-methyl-3-oxo-hexa-decanoyl-ACP + NADPH -> NADP + 15-methyl-3-hydroxy-hexa-decanoyl-ACP in the cytosol_0. 15-methyl-3-oxo-hexa-decanoyl-ACP:NADP+ oxidoreductase (EC 1.1.1.0), no gene assigned.
- 15-methyl-3-hydroxy-hexa-decanoyl-ACP -> H2O + 15-methyl-trans-hexa-dec-2-enoyl-ACP in the cytosol_0. 15-methyl-3-hydroxy-hexa-decanoyl-ACP hydro-lyase (EC 4.2.1.0), no gene assigned.
- NADH + 15-methyl-trans-hexa-dec-2-enoyl-ACP + H+ -> 15-methyl-hexa-decanoyl-ACP + NAD in the cytosol_0. 15-methyl-trans-hexa-dec-2-enoyl-ACP:NAD+ oxidoreductase (A-specific) (EC 1.3.1.0), no gene assigned.
- CTP + 1,2-didodecanoyl-sn-glycerol 3-phosphate <-> PPi + CDP-1,2-didodecanoylglycerol in the cytosol_0. CDP-diacylglycerol synthetase (n-C12:0) (EC 2.7.7.41), encoded by fig_6666666_941704_peg_1414.
- Glycerol-3-phosphate + CDP-1,2-didodecanoylglycerol <-> CMP + Phosphatidylglycerophosphate didodecanoyl in the cytosol_0. Phosphatidylglycerol synthase (n-C12:0) (EC 2.7.8.5), encoded by fig_6666666_941704_peg_543.
- 8-methyl-nonanoyl-ACP + Malonyl-acyl-carrierprotein- + H+ -> 10-methyl-3-oxo-undecanoyl-ACP + CO2 + ACP in the cytosol_0. 8-methyl-nonanoyl-ACP:malonyl-[acyl-carrier-protein] C-acyltransferase (decarboxylating) (EC 2.3.1.0), encoded by fig_6666666_941704_peg_1193 and fig_6666666_941704_peg_1189.
- Malonyl-acyl-carrierprotein- + H+ + 6-methyl-heptanoyl-ACP -> CO2 + 8-methyl-3-oxo-nonanoyl-ACP + ACP in the cytosol_0. 6-methyl-heptanoyl-ACP:malonyl-[acyl-carrier-protein] C-acyltransferase (decarboxylating) (EC 2.3.1.0), encoded by fig_6666666_941704_peg_1193 and fig_6666666_941704_peg_1189.
- 12-methyl-tridecanoyl-ACP + Malonyl-acyl-carrierprotein- + H+ -> 14-methyl-3-oxo-pentadecanoyl-ACP + CO2 + ACP in the cytosol_0. 12-methyl-tridecanoyl-ACP:malonyl-[acyl-carrier-protein] C-acyltransferase (decarboxylating) (EC 2.3.1.0), encoded by fig_6666666_941704_peg_1193 and fig_6666666_941704_peg_1189.
- Malonyl-acyl-carrierprotein- + 10-methyl-undecanoyl-ACP + H+ -> 12-methyl-3-oxo-tridecanoyl-ACP + CO2 + ACP in the cytosol_0. 10-methyl-undecanoyl-ACP:malonyl-[acyl-carrier-protein] C-acyltransferase (decarboxylating) (EC 2.3.1.0), encoded by fig_6666666_941704_peg_1193 and fig_6666666_941704_peg_1189.
- Malonyl-acyl-carrierprotein- + H+ + hexadecanoyl-acp -> 3-Oxooctodecanoyl-ACP + CO2 + ACP in the cytosol_0. 3-Oxooctodecanoyl-ACP:malonyl-[acyl-carrier-protein] C-acyltransferase (decarboxylating) (EC 2.3.1.0), encoded by fig_6666666_941704_peg_1193 and fig_6666666_941704_peg_1189.
- 4-methyl-pentanoyl-ACP + Malonyl-acyl-carrierprotein- + H+ -> 6-methyl-3-oxo-heptanoyl-ACP + CO2 + ACP in the cytosol_0. 4-methyl-pentanoyl-ACP:malonyl-[acyl-carrier-protein] C-acyltransferase (decarboxylating) (EC 2.3.1.0), encoded by fig_6666666_941704_peg_1193 and fig_6666666_941704_peg_1189.
- L-threo-3-Hydroxyaspartate <-> Oxaloacetate + NH3 in the cytosol_0. threo-3-hydroxy-L-aspartate ammonia-lyase (EC 4.3.1.16), encoded by fig_6666666_941704_peg_168.
- Citrate <-> Oxaloacetate + Acetate in the cytosol_0. citrate oxaloacetate lyase forming acetate from the pro S carboxymethyl group of citrate (EC 4.1.3.6), encoded by fig_6666666_941704_peg_165.
- 22 H2O + Acetate + 8 fe3 -> 8 Fe2+ + 9 O2 + 45 H+ + 2 H2CO3 in the cytosol_0. C2H3O2  + 8 Fe3 + 4 H2O -. 2 CHO3 + 8 Fe2 + 9 H, no gene assigned.
- ATP + Holo-[carboxylase] + H2CO3 <-> Carboxybiotin-carboxyl-carrier protein + ADP + Phosphate + H+ in the cytosol_0. biotin-carboxyl-carrier-protein:carbon-dioxide ligase (ADP-forming) (EC 6.3.4.14), encoded by fig_6666666_941704_peg_1197 and fig_6666666_941704_peg_1196.
- Carboxybiotin-carboxyl-carrier protein + Acetyl-CoA -> Malonyl-CoA + Holo-[carboxylase] in the cytosol_0. Acetyl-CoA:carbon-dioxide ligase (ADP-forming) (EC 6.4.1.2), encoded by fig_6666666_941704_peg_1195 and fig_6666666_941704_peg_1194.
- DPG + ATP <-> ADP + Phosphate + H+ + cDPG in the cytosol_0. cyclic 2,3-diphosphoglycerate synthase (EC 4.6.1.-), encoded by fig_6666666_941704_peg_33.
- 1-hexadec-9-enoyl-sn-glycerol 3-phosphate + Hexadecenoyl-ACP -> 1,2-dihexadec-9-enoyl-sn-glycerol 3-phosphate + ACP in the cytosol_0. 1-hexadec-7-enoyl-sn-glycerol 3-phosphate O-acyltransferase (n-C16:1) (EC 2.3.1.51), encoded by fig_6666666_941704_peg_840.
- 1,2-dihexadec-9-enoyl-sn-glycerol 3-phosphate + CTP <-> PPi + CDP-1,2-dihexadec-9-enoylglycerol in the cytosol_0. CDP-diacylglycerol synthetase (n-C16:1) (EC 2.7.7.41), encoded by fig_6666666_941704_peg_1414.
- Glycerol-3-phosphate + CDP-1,2-dihexadec-9-enoylglycerol <-> Phosphatidylglycerophosphate dihexadec-9-enoyl + CMP in the cytosol_0. Phosphatidylglycerol synthase (n-C16:1) (EC 2.7.8.5), encoded by fig_6666666_941704_peg_543.
- 1-octadec-11-enoyl-sn-glycerol 3-phosphate + Octadecenoyl-ACP -> 1,2-dioctadec-11-enoyl-sn-glycerol 3-phosphate + ACP in the cytosol_0. 1-octadec-7-enoyl-sn-glycerol 3-phosphate O-acyltransferase (n-C18:1) (EC 2.3.1.51), encoded by fig_6666666_941704_peg_840.
- CTP + 1,2-dioctadec-11-enoyl-sn-glycerol 3-phosphate <-> PPi + CDP-1,2-dioctadec-11-enoylglycerol in the cytosol_0. CDP-diacylglycerol synthetase (n-C18:1) (EC 2.7.7.41), encoded by fig_6666666_941704_peg_1414.
- Glycerol-3-phosphate + CDP-1,2-dioctadec-11-enoylglycerol <-> Phosphatidylglycerophosphate dioctadec-11-enoyl + CMP in the cytosol_0. Phosphatidylglycerol synthase (n-C18:1) (EC 2.7.8.5), encoded by fig_6666666_941704_peg_543.
- H2O + gly-pro-L -> Glycine + L-Proline + H+ in the cytosol_0. methionyl aminopeptidase, encoded by fig_6666666_941704_peg_244.
- 1-tetradec-7-enoyl-sn-glycerol 3-phosphate + Tetradecenoyl-ACP -> 1,2-ditetradec-7-enoyl-sn-glycerol 3-phosphate + ACP in the cytosol_0. 1-tetradec-7-enoyl-sn-glycerol 3-phosphate O-acyltransferase (n-C14:1) (EC 2.3.1.51), encoded by fig_6666666_941704_peg_840.
- 1,2-ditetradec-7-enoyl-sn-glycerol 3-phosphate + CTP <-> CDP-1,2-ditetradec-7-enoylglycerol + PPi in the cytosol_0. CDP-diacylglycerol synthetase (n-C14:1) (EC 2.7.7.41), encoded by fig_6666666_941704_peg_1414.
- CDP-1,2-ditetradec-7-enoylglycerol + Glycerol-3-phosphate <-> CMP + Phosphatidylglycerophosphate ditetradec-7-enoyl in the cytosol_0. Phosphatidylglycerol synthase (n-C14:1) (EC 2.7.8.5), encoded by fig_6666666_941704_peg_543.
- 2-Octaprenyl-6-methoxyphenol + O2 -> 2-Octaprenyl-6-methoxy-1,4-benzoquinone + H2O in the cytosol_0. 2-octaprenyl-6-methoxyphenol hydroxylase, no gene assigned.
- 1,3-Propanediamine + FADH2 + 4-Aminobutanal -> Spermidine + H2O + FAD in the cytosol_0. Spermidine dehydrogenase, no gene assigned.
- ATP + Nucleoside phosphate <-> ADP + NDP in the cytosol_0. ATP:nucleoside-phosphate phosphotransferase (EC 2.7.4.4), encoded by fig_6666666_941704_peg_1207 or fig_6666666_941704_peg_1252.
- S-Methyl-3-phospho-1-thio-D-glycerate + H2O <-> S-Methyl-1-thio-D-glycerate + Phosphate + H+ in the cytosol_0. S-Methyl-3-phospho-1-thio-D-glycerate phosphohydrolase (EC 3.1.3.14), encoded by fig_6666666_941704_peg_814.
- H2O + Brachiose -> 2 D-Glucose in the cytosol_0. Isomaltose 6-alpha-D-glucanohydrolase (EC 3.2.1.10), encoded by fig_6666666_941704_peg_178 or fig_6666666_941704_peg_1324.
- NH3 + Undecaprenyl-diphospho-N-acetylmuramoyl-(N-acetylglucosamine)-L-alanyl-D-glutamyl-L-lysyl-D-alanyl-D-alanine + ATP -> Undecaprenyl-diphospho-N-acetylmuramoyl-(N-acetylglucosamine)-L-alanyl-D-glutaminyl-L-lysyl-D-alanyl-D-alanine + ADP + Phosphate + H+ in the cytosol_0. Undecaprenyl-diphospho-N-acetylmuramoyl-(N-acetylglucosamine)- (EC 6.3.1.2), encoded by fig_6666666_941704_peg_1524 or fig_6666666_941704_peg_967.
- ribose-5-phosphate + ATP <-> ADP + Ribose 1,5-bisphosphate in the cytosol_0. ATP:D-ribose-5-phosphate 1-phosphotransferase (EC 2.7.1.18), encoded by fig_6666666_941704_peg_203.
- CoA + GSH + NADP <-> CoA-glutathione + H+ + NADPH in the cytosol_0. CoA glutathione NADP plus oxidoreductase disulfide forming (EC 1.8.1.10), encoded by fig_6666666_941704_peg_641 or fig_6666666_941704_peg_746.
- H2O + Glycerophosphoglycerol -> Glycerol + Glycerol-3-phosphate in the cytosol_0. Glycerophosphodiester phosphodiesterase (Glycerophosphoglycerol) (EC 3.1.4.46), encoded by fig_6666666_941704_peg_785 or fig_6666666_941704_peg_1355.
- Glycerol-3-phosphate + Q <-> QH2 + Glycerone-phosphate in the cytosol_0. sn-glycerol 3-phosphate:ubiquinone oxidoreductase (EC 1.1.5.3), encoded by fig_6666666_941704_peg_759.
- Chinone + Glycerol-3-phosphate <-> Glycerone-phosphate + Quinol in the cytosol_0. sn-glycerol 3-phosphate:quinone oxidoreductase (EC 1.1.5.3), encoded by fig_6666666_941704_peg_759.
- dATP + GMP <-> dADP + GDP in the cytosol_0. guanylate kinase (GMP:dATP), encoded by fig_6666666_941704_peg_1207 or fig_6666666_941704_peg_1252.
- H2O + 5-Hydroxyisourate -> (R)-Allantoin + CO2 in the cytosol_0. rxn04132, no gene assigned.
- 3-Hydroxypropanoyl-CoA + ADP + Phosphate <-> CoA + Hydracrylic acid + ATP in the cytosol_0. rxn02260 (EC 3.1.2.4, 6.2.1.-), encoded by fig_6666666_941704_peg_1701.
- H+ + Triphosphate + AMP <-> ADP + PPi in the cytosol_0. adenylate kinase (Inorganic triphosphate), encoded by fig_6666666_941704_peg_243.
- Glycolate + Ubiquinone-8 <-> Glyoxalate + Ubiquinol-8 in the cytosol_0. Glycolate oxidase, encoded by fig_6666666_941704_peg_1727.
- H2O + Glyoxalate + NAD <-> NADH + 2 H+ + Oxalate in the cytosol_0. aldehyde dehydrogenase (glyoxylate, NAD), encoded by fig_6666666_941704_peg_1675.
- 2 H2O + 2 Tiglyl-CoA -> O2 + 2 2-Methylbutyryl-CoA in the cytosol_0. (S)-2-methylbutanoyl-CoA:oxygen 2,3-oxidoreductase (EC 1.3.99.2), no gene assigned.
- 5 H2O + Dextrin -> 6 D-Glucose in the cytosol_0. Maltodextrin glucosidase (dextrin), encoded by fig_6666666_941704_peg_178 or fig_6666666_941704_peg_1324.
- all-trans-Hexaprenyl diphosphate + Isopentenyldiphosphate -> all-trans-Heptaprenyl diphosphate + PPi in the cytosol_0. trans-hexaprenyltranstransferase (EC 2.5.1.-, 2.5.1.30), no gene assigned.
- Isopentenyldiphosphate + all-trans-Heptaprenyl diphosphate -> Farnesylfarnesylgeraniol + PPi in the cytosol_0. rxn12008 (EC 2.5.1.-), no gene assigned.
- Succinylbenzoyl-CoA -> 1-4-Dihydroxy-2-naphthoate + CoA in the cytosol_0. O-Succinylbenzoyl-CoA 1,4-dihydroxy-2-naphthoate-lyase (EC 4.1.3.36), no gene assigned.
- UDP-glucosamine <-> UDP-galactosamine in the cytosol_0. UDPglucosamine 4-epimerase (EC 5.1.3.16), encoded by fig_6666666_941704_peg_951.
- H2O + 3-Hydroxyisobutyryl-CoA <-> CoA + H+ + 3-Hydroxyisobutyrate in the cytosol_0. 3-Hydroxy-2-methylpropanoyl-CoA hydrolase (EC 3.1.2.4), encoded by fig_6666666_941704_peg_1701.
- H2O + AIR -> Glycolaldehyde + Phosphate + 0.5 O2 + 2 H+ + Toxopyrimidine in the cytosol_0. 4-amino-5-hydroxymethyl-2-methylpyrimidine synthetase, no gene assigned.
- H2O + Biuret + H+ <-> NH3 + CO2 + Urea in the cytosol_0. Biuret amidohydrolase (EC 3.5.1.84), encoded by fig_6666666_941704_peg_1450.
- Riboflavin + NADH + H+ <-> NAD + Reduced riboflavin in the cytosol_0. reduced riboflavin NAD plus oxidoreductase (EC 1.5.1.30, 1.5.1.41), encoded by fig_6666666_941704_peg_187.
- 2 NH3 + Ureidoglycolate + CO2 -> 2 H2O + Allantoate + 2 H+ in the cytosol_0. allantoate amidohydrolase (EC 3.5.3.9), no gene assigned.
- Allantoate + H+ -> H2O + Allantoin in the cytosol_0. Allantoin amidohydrolase (EC 3.5.2.5), no gene assigned.
- Allantoin + CO2 + H2O2 -> 2 H2O + O2 + Urate in the cytosol_0. uricase (EC 1.7.3.3), no gene assigned.
- 1-octadecanoyl-sn-glycerol 3-phosphate + Octadecanoyl-ACP -> 1,2-dioctadecanoyl-sn-glycerol 3-phosphate + ACP in the cytosol_0. 1-octadecanoyl-sn-glycerol 3-phosphate O-acyltransferase (n-C18:0) (EC 2.3.1.51), encoded by fig_6666666_941704_peg_840.
- 1-tetradecanoyl-sn-glycerol 3-phosphate + Myristoyl-ACP -> 1,2-ditetradecanoyl-sn-glycerol 3-phosphate + ACP in the cytosol_0. 1-tetradecanoyl-sn-glycerol 3-phosphate O-acyltransferase (n-C14:0) (EC 2.3.1.51), encoded by fig_6666666_941704_peg_840.
- H2O + AIR -> 2 Formate + 4-Amino-5-phosphomethyl-2-methylpyrimidine + 5 H+ in the cytosol_0. Reaction Added from: gene association: original name:4-amino-2-methyl-5-phosphomethylpyrimidine synthetase added from:Acholeplasma_SEED_model, no gene assigned.
- ProtoporphyrinogenIX + 3 Fumarate -> 3 Succinate + Protoporphyrin in the cytosol_0. protoporphyrinogen oxidase (anaerobic) (EC 1.3.3.4), no gene assigned.
- FADH2 + Succinate + CO2 -> H2O + FAD + 2-Oxoglutarate in the cytosol_0. AKO, no gene assigned.
- Isochorismate + H+ + 2-Oxoglutarate -> Pyruvate + CO2 + SHCHC in the cytosol_0. menaquinone biosynthesis protein related (EC 2.5.1.64, 4.1.1.71, 4.1.3.-), no gene assigned.
- 1-hexadecanoyl-sn-glycerol 3-phosphate + Palmitoyl-ACP -> 1,2-dihexadecanoyl-sn-glycerol 3-phosphate + ACP in the cytosol_0. 1-hexadecanoyl-sn-glycerol 3-phosphate O-acyltransferase (n-C16:0) (EC 2.3.1.51), encoded by fig_6666666_941704_peg_840.
- H2O + Adenosine 3-5-bisphosphate -> Phosphate + H+ + AMP in the cytosol_0. Adenosine 3 5 bisphosphate 3 phosphohydrolase (EC 3.1.3.7), no gene assigned.
- H2O + Maleimide <-> H+ + Maleamate in the cytosol_0. cyclic-imide amidohydrolase (decyclicizing) (EC 3.5.2.16), encoded by fig_6666666_941704_peg_1623.
- H2O + Aminoacetaldehyde + NAD -> Glycine + NADH + 2 H+ in the cytosol_0. aldehyde dehydrogenase (aminoacetaldehyde, NAD), encoded by fig_6666666_941704_peg_1675.
- 3-Lysolecithin <-> 2-Lysolecithin in the cytosol_0. Lysolecithin 2,3-acylmutase (EC 5.4.1.1), encoded by fig_6666666_941704_peg_974.
- Ubiquinone-8 + L-Lactate -> Pyruvate + Ubiquinol-8 in the cytosol_0. lactate oxidation (EC 1.1.2.3), encoded by fig_6666666_941704_peg_786.
- NADH + H+ + 2-C-methyl-D-erythritol2-4-cyclodiphosphate -> H2O + 1-Hydroxy-2-methyl-2-butenyl 4-diphosphate + NAD in the cytosol_0. 2C methyl D erythritol 2 4 cyclodiphosphate dehydratase, no gene assigned.
- H2S + 2 O2 -> Sulfate + 2 H+ in the cytosol_0. Hydrogen sulfide oxidation, no gene assigned.
- O2 + 2 2-Octaprenylphenol -> 2 2-Octaprenyl-6-hydroxyphenol in the cytosol_0. 2-octaprenylphenol hydroxylase, no gene assigned.
- H2O + 5-Hydroxyisourate -> Allantoin + CO2 in the cytosol_0. rxn04133, no gene assigned.
- Glycogen + Phosphate + H+ <-> glycogen(n-1) + Glucose-1-phosphate in the cytosol_0. 1 4 alpha glucan branching enzyme, encoded by fig_6666666_941704_peg_1330.
- ADPglucose + glycogen(n-1) <-> Glycogen + ADP in the cytosol_0. glycogen synthase (ADPGlc) (EC 2.4.1.21), encoded by fig_6666666_941704_peg_1107 or fig_6666666_941704_peg_732.
- 6 H2O + 8 CoA + hexadecenoate + 7 CO2 + 13 NADP -> Acetyl-CoA + 7 Malonyl-CoA + 19 H+ + 13 NADPH in the cytosol_0. b-ketoacyl synthetase (n-C16:1), no gene assigned.
- 9 Acetyl-CoA + 8 NADH + 7 H+ + NADP + 8 H2O2 -> 8 H2O + 8 CoA + 8 NAD + 8 O2 + Octadecenoyl-CoA + NADPH in the cytosol_0. Fatty acid oxidation (double bond on even num. carbon), peroxisomal, no gene assigned.
- 2 H2O + NADP + Octadecenoyl-CoA -> strcoa + O2 + H+ + NADPH in the cytosol_0. stearoyl-CoA desaturase (n-C18:0CoA -> n-C18:1CoA), no gene assigned.
- 7 Acetyl-CoA + 6 NADH + 5 H+ + NADP + 6 H2O2 -> 6 H2O + 6 CoA + 6 NAD + 6 O2 + Tetradecenoyl-CoA + NADPH in the cytosol_0. fatty acid oxidation (double bonds on even num. carbon), peroxisomal, no gene assigned.
- 2 H2O + Tetradecenoyl-CoA + NADP -> O2 + Myristoyl-CoA + H+ + NADPH in the cytosol_0. Myristicoyl-CoA desaturase (n-C14:0CoA -> n-C14:1CoA), no gene assigned.
- 8 Acetyl-CoA + 6 FADH2 + 7 NADH + 6 H+ + PPi + AMP -> 7 H2O + 8 CoA + 6 FAD + ATP + hexadecenoate + 7 NAD in the cytosol_0. Fatty acid oxidation (n-C16:1), no gene assigned.
- NADH + H+ + 2-Demethylmenaquinone 8 -> 2-Demethylmenaquinol 8 + NAD in the cytosol_0. quinone reductase (EC 1.6.5.2, 1.6.5.3), encoded by fig_6666666_941704_peg_818.
- 2-Demethylmenaquinol 8 + Fumarate -> Succinate + 2-Demethylmenaquinone 8 in the cytosol_0. fumarate reductase (EC 1.3.99.1), no gene assigned.
- Glycolate + 2-Demethylmenaquinone 8 -> 2-Demethylmenaquinol 8 + Glyoxalate in the cytosol_0. Glycolate oxidase, encoded by fig_6666666_941704_peg_1727.
- S-Adenosyl-L-methionine + 2-Demethylmenaquinone 8 -> Menaquinone 8 + H+ + S-Adenosyl-homocysteine in the cytosol_0. S-adenosylmethione:2-demethylmenaquinone methyltransferase, no gene assigned.
- Menaquinone 8 + L-Lactate -> Pyruvate + Menaquinol 8 in the cytosol_0. L-Lactate dehydrogenase (menaquinone) (EC 1.1.2.3), encoded by fig_6666666_941704_peg_786.
- Menaquinone 8 + NADH + H+ -> Menaquinol 8 + NAD in the cytosol_0. NADH dehydrogenase (menaquinone-8 & 0 protons) (EC 1.6.5.3), encoded by fig_6666666_941704_peg_818.
- Glycolate + Menaquinone 8 -> Menaquinol 8 + Glyoxalate in the cytosol_0. Glycolate oxidase, encoded by fig_6666666_941704_peg_1727.
- trdrd + H2O2 -> 2 H2O + trdox in the cytosol_0. hydrogen peroxide reductase (thioredoxin) (EC 1.11.1.-), encoded by fig_6666666_941704_peg_260.
- Acetylphosphate + H2O + NH3 + trdox -> Glycine + trdrd + Phosphate + 2 H+ in the cytosol_0. acetyl phosphate ammonia thioredoxin disulfide oxidoreductaseglycine forming (EC 1.21.4.2), no gene assigned.
- H2S2O3 + trdrd + O-Acetyl-L-serine -> Acetate + L-Cysteine + Sulfite + trdox in the cytosol_0. O3 acetyl L serine thiosulfate 2 amino 2 carboxyethyltransferase reducing L cysteine forming (EC 2.5.1.47, 2.5.1.49), encoded by fig_6666666_941704_peg_426.